Glyoxylate cycle in Allobosea caraganae

Class: Carbohydrate metabolism. Proteins placed by automatic annotation (unreviewed entries).

Sub-pathway: (S)-malate from isocitrate
Step 2 of 2: malate synthase (EC 2.3.3.9). Genes: DWE98_26520 (A0A370KYH1)
  glyoxylate + acetyl-CoA + H2O = (S)-malate + CoA + H(+) [RHEA:18181]
